Lipoic acid metabolism - Sulfuriferula nivalis
KEGG pathway sniv00785
Organism: Sulfuriferula nivalis (Prokaryotes > Bacteria > Betaproteobacteria > Sulfuriferula)
The steps and any description are KEGG's general ones. This genome's genes are matched to them by orthology.
Only part of this genome's gene assignments is listed here.
Class: Metabolism > Metabolism of cofactors and vitamins

Lipoic acid biosynthesis, plants and bacteria, octanoyl-ACP => dihydrolipoyl-E2/H (module M00881, complete in this genome)
1) Octanoyl-[acp] => [Lipoyl-carrier protein E2]-N6-octanoyl-L-lysine. Octanoyl-[acp] + Lipoyl-carrier protein E2 <=> [Lipoyl-carrier protein E2]-N6-octanoyl-L-lysine + Acyl-carrier protein (R12427, EC 2.3.1.181). Catalysed by lipoyl(octanoyl) transferase: lipB (SFSGTM_05220).
2) [Lipoyl-carrier protein E2]-N6-octanoyl-L-lysine => Enzyme N6-(dihydrolipoyl)lysine. [Lipoyl-carrier protein E2]-N6-octanoyl-L-lysine + [Fe-S] cluster scaffold protein carrying a [4Fe-4S]2+ cluster + 2 S-Adenosyl-L-methionine + 2 Reduced [2Fe-2S] ferredoxin + 8 H+ <=> Enzyme N6-(dihydrolipoyl)lysine + [Fe-S] cluster scaffold protein + 2 Hydrogen sulfide + 4 Fe2+ + 2 L-Methionine + 2 5'-Deoxyadenosine + 2 Oxidized [2Fe-2S] ferredoxin (R12423, EC 2.8.1.8). Catalysed by lipoyl synthase: lipA_1 (SFSGTM_05210), lipA_2 (SFSGTM_21880).
3) From the substrate of step 1: Octanoyl-[acp] => [Glycine cleavage system H]-N6-octanoyl-L-lysine. Octanoyl-[acp] + Glycine cleavage system H <=> [Glycine cleavage system H]-N6-octanoyl-L-lysine + Acyl-carrier protein (R12428, EC 2.3.1.181). Catalysed by lipoyl(octanoyl) transferase: lipB.
4) [Glycine cleavage system H]-N6-octanoyl-L-lysine => Dihydrolipoylprotein. [Glycine cleavage system H]-N6-octanoyl-L-lysine + [Fe-S] cluster scaffold protein carrying a [4Fe-4S]2+ cluster + 2 S-Adenosyl-L-methionine + 2 Reduced [2Fe-2S] ferredoxin + 8 H+ <=> Dihydrolipoylprotein + [Fe-S] cluster scaffold protein + 2 Hydrogen sulfide + 4 Fe2+ + 2 L-Methionine + 2 5'-Deoxyadenosine + 2 Oxidized [2Fe-2S] ferredoxin (R12424, EC 2.8.1.8). Catalysed by lipoyl synthase: lipA_1, lipA_2.

Glycine cleavage system (module M00621, partly present)
1) Glycine + Lipoylprotein <=> [Protein]-S8-aminomethyldihydrolipoyllysine + CO2 (R03425, EC 1.4.4.2). Catalysed by glycine cleavage system P protein (glycine dehydrogenase) subunit 1: gcvPA (SFSGTM_21850); glycine cleavage system P protein (glycine dehydrogenase) subunit 2: gcvPB (SFSGTM_21840).
2) [Protein]-S8-aminomethyldihydrolipoyllysine + Tetrahydrofolate <=> Dihydrolipoylprotein + 5,10-Methylenetetrahydrofolate + Ammonia (R04125, EC 2.1.2.10). Catalysed by glycine cleavage system T protein (aminomethyltransferase): gcvT (SFSGTM_21870).
3) Dihydrolipoylprotein <=> Lipoylprotein. Reaction R03815.
4) From the substrate of step 2: Glycine + Tetrahydrofolate => Ammonia + 5,10-Methylenetetrahydrofolate. Glycine + Tetrahydrofolate + NAD+ <=> 5,10-Methylenetetrahydrofolate + Ammonia + CO2 + NADH + H+ (R01221, EC 1.4.1.27). Catalysed by glycine cleavage system P protein (glycine dehydrogenase) subunit 1: gcvPA; glycine cleavage system P protein (glycine dehydrogenase) subunit 2: gcvPB; glycine cleavage system T protein (aminomethyltransferase): gcvT; glycine cleavage system H protein: gcvH (SFSGTM_21860), gcvH5 (SFSGTM_27230), gcvH3 (SFSGTM_27250).

Further reactions
- Pyruvate + Thiamin diphosphate => 2-(alpha-Hydroxyethyl)thiamine diphosphate. Pyruvate + Thiamin diphosphate <=> 2-(alpha-Hydroxyethyl)thiamine diphosphate + CO2 (R00014, EC 1.2.4.1). Catalysed by pyruvate dehydrogenase E1 component subunit alpha: pdhA (SFSGTM_09880).
- 2-(alpha-Hydroxyethyl)thiamine diphosphate + Enzyme N6-(lipoyl)lysine <=> [Dihydrolipoyllysine-residue acetyltransferase] S-acetyldihydrolipoyllysine + Thiamin diphosphate (R03270, EC 1.2.4.1). Catalysed by pyruvate dehydrogenase E1 component subunit alpha: pdhA.
- [Glycine cleavage system H]-N6-octanoyl-L-lysine <=> Dihydrolipoylprotein (R12691). Catalysed by lipoyl synthase: SFSGTM_27220.
- 2-Oxoglutarate + Thiamin diphosphate => 3-Carboxy-1-hydroxypropyl-ThPP. 2-Oxoglutarate + Thiamin diphosphate <=> 3-Carboxy-1-hydroxypropyl-ThPP + CO2 (R00621, EC 1.2.4.2). Catalysed by 2-oxoglutarate dehydrogenase E1 component: odhA (SFSGTM_09510).
- 3-Carboxy-1-hydroxypropyl-ThPP + Enzyme N6-(lipoyl)lysine <=> [Dihydrolipoyllysine-residue succinyltransferase] S-succinyldihydrolipoyllysine + Thiamin diphosphate (R03316, EC 1.2.4.2). Catalysed by 2-oxoglutarate dehydrogenase E1 component: odhA.
- (R)-Lipoate => Lipoyl-AMP. ATP + (R)-Lipoate <=> Diphosphate + Lipoyl-AMP (R07770, EC 6.3.1.20). Catalysed by lipoate---protein ligase: SFSGTM_27210.
- Octanoic acid => [Lipoyl-carrier protein E2]-N6-octanoyl-L-lysine. ATP + Octanoic acid + Lipoyl-carrier protein E2 <=> [Lipoyl-carrier protein E2]-N6-octanoyl-L-lysine + AMP + Diphosphate (R12429, EC 6.3.1.20). Catalysed by lipoate---protein ligase: SFSGTM_27210.
- (R)-Lipoate => Lipoylprotein. ATP + (R)-Lipoate + Glycine cleavage system H <=> Lipoylprotein + AMP + Diphosphate (R12433, EC 6.3.1.20). Catalysed by lipoate---protein ligase: SFSGTM_27210.
- Dihydrolipoate => Dihydrolipoyl-AMP. ATP + Dihydrolipoate <=> Dihydrolipoyl-AMP + Diphosphate (R12434). Catalysed by lipoate---protein ligase: SFSGTM_27210.
- (R)-Lipoate => Enzyme N6-(lipoyl)lysine. ATP + (R)-Lipoate + Lipoyl-carrier protein E2 <=> Enzyme N6-(lipoyl)lysine + AMP + Diphosphate (R12449, EC 6.3.1.20). Catalysed by lipoate---protein ligase: SFSGTM_27210.

Modules complete in this genome
- Lipoic acid biosynthesis, plants and bacteria, octanoyl-ACP => dihydrolipoyl-E2/H (M00881)
